Organism: Actinomadura physcomitrii. Proteins placed by automatic annotation (unreviewed entries).

Sub-pathway: malonyl-CoA from acetyl-CoA
Step 1 of 1: acetyl-CoA carboxytransferase (EC 2.1.3.15). Genes: accD (F8568_025415, A0A6I4MJ09)
  N(6)-carboxybiotinyl-L-lysyl-[protein] + acetyl-CoA = N(6)-biotinyl-L-lysyl-[protein] + malonyl-CoA [RHEA:54728]

Not placed at a step:
Other members. Genes: F8568_019640 (A0A6I4MF07)

Pathway: malonyl-CoA biosynthesis (lipid metabolism) in Actinomadura physcomitrii.
